Organism: Streptomyces piniterrae. Proteins placed by automatic annotation (unreviewed entries).

Sub-pathway: 7,8-dihydroneopterin triphosphate from GTP
Step 1 of 1: GTP cyclohydrolase I (EC 3.5.4.16). Genes: folE (FCH28_33280, A0A4U0MPL4), folE (FCH28_08645, A0A4U0NSE7)
  GTP + H2O = 7,8-dihydroneopterin 3'-triphosphate + formate + H(+) [RHEA:17473]

Pathway: 7,8-dihydroneopterin triphosphate biosynthesis (cofactor biosynthesis) in Streptomyces piniterrae.
